Pathway: Endocytosis - Kluyveromyces marxianus
KEGG pathway kmx04144
Organism: Kluyveromyces marxianus (Eukaryotes > Fungi > Ascomycetes > Saccharomycetes)
The steps and any description are KEGG's general ones. This genome's genes are matched to them by orthology.
Class: Cellular Processes > Transport and catabolism

Endocytosis is a mechanism for cells to remove ligands, nutrients, and plasma membrane (PM) proteins, and lipids from the cell surface, bringing them into the cell interior. Transmembrane proteins entering through clathrin-dependent endocytosis (CDE) have sequences in their cytoplasmic domains that bind to the APs (adaptor-related protein complexes) and enable their rapid removal from the PM. In addition to APs and clathrin, there are numerous accessory proteins including dynamin. Depending on the various proteins that enter the endosome membrane, these cargoes are sorted to distinct destinations. Some cargoes, such as nutrient receptors, are recycled back to the PM. Ubiquitylated membrane proteins, such as activated growth-factor receptors, are sorted into intraluminal vesicles and eventually end up in the lysosome lumen via multivesicular endosomes (MVEs). There are distinct mechanisms of clathrin-independent endocytosis (CIE) depending upon the cargo and the cell type.

## Interactions and regulation (reference wiring, genes placed by orthology)
  Key: -> activation, -| inhibition, => induced expression, =| repressed expression, --- binding, -+- dissociation, ..> indirect effect, -/- lost interaction, ... state change.
  VPS45 --- PEP7
  VPS60 --- VPS4
  VPS4 --- VTA1
  KLMA_50055 [CHMP7] --- SNF7
  SNF7 --- RIM20
  DID2 --- the complex of VPS4 + VTA1; DID4
  VPS27 --- HSE1

## Genes
  VTA1 (KLMA_10080): vacuolar protein sorting-associated protein VTA1 [K12199]
  IST1 (KLMA_10110): vacuolar protein sorting-associated protein IST1 [K19476]
  VPS60 (KLMA_10162): vacuolar protein-sorting-associated protein 60 [K12198]
  ARP2 (KLMA_10173): actin-related protein 2 [K17260]
  APM4 (KLMA_10175): AP-2 complex subunit mu [K11826]
  LAS17 (KLMA_10217): proline-rich protein LAS17 [K23612]
  YPT52 (KLMA_10609): GTP-binding protein YPT52 [K07888, K07889]
  GEA2 (KLMA_10729): ARF guanine-nucleotide exchange factor 2 [K18443]
  VPS28 (KLMA_10745): vacuolar protein sorting-associated protein 28 [K12184]
  DOA4 (KLMA_20028): ubiquitin carboxyl-terminal hydrolase 4 [K11839; EC 3.4.19.12]
  ARC40 (KLMA_20232): actin-related protein 2/3 complex subunit 1 [K05757]
  CHC1 (KLMA_20264): clathrin heavy chain [K04646]
  VPS20 (KLMA_20289): vacuolar protein sorting-associated protein 20 [K12195]
  ARC35 (KLMA_20394): actin-related protein 2/3 complex subunit 2 [K05758]
  VPS27 (KLMA_20419): vacuolar protein sorting-associated protein 27 [K12182]
  SSA2 (KLMA_20459): heat shock protein SSA2 [K03283]
  STP22 (KLMA_20476): suppressor protein STP22 of temperature-sensitive alpha-factor receptor and arginine permease [K12183]
  CAP2 (KLMA_20526): F-actin-capping protein subunit beta [K10365]
  VPS29 (KLMA_20560): vacuolar protein sorting-associated protein 29 [K18467]
  RVS167 (KLMA_20579): uncharacterized protein [K12562]
  ARP3 (KLMA_30048): actin-related protein 3 [K18584]
  HSE1 (KLMA_30064): class E vacuolar protein-sorting machinery protein HSE1 [K04705]
  CAP1 (KLMA_30065): F-actin-capping protein subunit alpha [K10364]
  DID4 (KLMA_30069): DOA4-independent degradation protein 4 [K12191]
  SEC4 (KLMA_30127): ras-related protein SEC4 [K07901]
  VPS5 (KLMA_30270): vacuolar protein sorting-associated protein 5 [K17917]
  SNX4 (KLMA_30406): sorting nexin-4 [K17919]
  SNX3 (KLMA_30584): sorting nexin-3 [K17918]
  SNF7 (KLMA_40086): vacuolar-sorting protein SNF7 [K12194]
  SPO14 (KLMA_40231): phospholipase D1 [K01115; EC 3.1.4.4]
  DID2 (KLMA_40233): vacuolar protein-sorting-associated protein 46 [K12197]
  AGE2 (KLMA_40340): ADP-ribosylation factor GTPase-activating protein effector protein 2 [K12486]
  RIM20 (KLMA_40427): pH-response regulator protein PalA/RIM20 [K12200]
  ENT3 (KLMA_40449): epsin-3 [K12471]
  VPS36 (KLMA_40534): vacuolar protein-sorting-associated protein 36 [K12190]
  KLMA_40632: GTP-binding protein [K07905]
  KLMA_50055: uncharacterized protein [K15053]
  PEP8 (KLMA_50060): vacuolar protein sorting-associated protein 26 [K18466]
  CDC42 (KLMA_50127): cell division control protein 42 [K04393]
  MSS4 (KLMA_50129): probable phosphatidylinositol-4-phosphate 5-kinase MSS4 [K00889; EC 2.7.1.68]
  KLMA_50160: BAR super family and SH3 [K12562]
  APS2 (KLMA_50225): AP-2 complex subunit sigma [K11827]
  VPS35 (KLMA_50259): vacuolar protein sorting-associated protein 35 [K18468]
  ARC18 (KLMA_50273): actin-related protein 2/3 complex subunit 3 [K05756]
  PEP7 (KLMA_50354): vacuolar segregation protein PEP7 [K12481]
  ENT5 (KLMA_50500): epsin-like protein [K12471]
  SEC7 (KLMA_50534): protein transport protein SEC7 [K18442]
  GCS1 (KLMA_50588): ADP-ribosylation factor GTPase-activating protein GCS1 [K12492]
  SSB (KLMA_50592): heat shock protein SSB [K03283]
  ARC19 (KLMA_60156): actin-related protein 2/3 complex subunit 4 [K05755]
  VPS24 (KLMA_60305): vacuolar protein-sorting-associated protein 24 [K12193]
  VPS45 (KLMA_60344): vacuolar protein sorting-associated protein 45 [K12479]
  ARF1 (KLMA_60505): ADP-ribosylation factor [K07937]
  VPS25 (KLMA_70084): vacuolar protein-sorting-associated protein 25 [K12189]
  EDE1 (KLMA_70099): EH domain-containing and endocytosis protein 1 [K12472]
  GLO3 (KLMA_70147): ADP-ribosylation factor GTPase-activating protein GLO3 [K12493]
  ARC15 (KLMA_70174): actin-related protein 2/3 complex subunit 5 [K05754]
  ENT2 (KLMA_70254): epsin-2 [K12471]
  RHO1 (KLMA_70268): GTP-binding protein Rho1 [K04513]
  VPS4 (KLMA_70279): vacuolar protein sorting-associated protein 4 [K12196]
  APL3 (KLMA_70342): AP-2 complex subunit alpha [K11824]
  RSP5 (KLMA_70412): E3 ubiquitin-protein ligase RSP5 [K10591; EC 2.3.2.26]
  SNF8 (KLMA_70447): vacuolar-sorting protein SNF8 [K12188]
  YPT7 (KLMA_80039): GTP-binding protein YPT7 [K07897; EC 3.6.5.2]
  APL1 (KLMA_80077): AP-2 complex subunit beta [K11825]
  ARF3 (KLMA_80220): ADP-ribosylation factor 3 [K07941]
  SSA3 (KLMA_80367): heat shock protein SSA3 [K03283]
